Adenosylcobalamin biosynthesis in Nitrosomonas supralitoralis

Class: Cofactor biosynthesis. Proteins placed by automatic annotation (unreviewed entries).

Sub-pathway: adenosylcobalamin from cob(II)yrinate a,c-diamide
Step 2 of 7: corrinoid adenosyltransferase (EC 2.5.1.17). Genes: cobO (C7H79_02575, A0A2P7NYH3)
  2 cob(II)yrinate a,c diamide + reduced [electron-transfer flavoprotein] + 2 ATP = 2 adenosylcob(III)yrinate a,c-diamide + 2 triphosphate + oxidized [electron-transfer flavoprotein] + 3 H(+) [RHEA:11528]
  2 cob(II)alamin + reduced [electron-transfer flavoprotein] + 2 ATP = 2 adenosylcob(III)alamin + 2 triphosphate + oxidized [electron-transfer flavoprotein] + 3 H(+) [RHEA:28671]

Sub-pathway: precorrin-2 from uroporphyrinogen III
Step 1 of 1: uroporphyrinogen-III C-methyltransferase (EC 2.1.1.107); precorrin-2 dehydrogenase (EC 1.3.1.76); sirohydrochlorin ferrochelatase (EC 4.99.1.4). Genes: cobA (C7H79_08440, A0A2P7NVE4)
  uroporphyrinogen III + 2 S-adenosyl-L-methionine = precorrin-2 + 2 S-adenosyl-L-homocysteine + H(+) [RHEA:32459]
  precorrin-2 + NAD(+) = sirohydrochlorin + NADH + 2 H(+) [RHEA:15613]
  siroheme + 2 H(+) = sirohydrochlorin + Fe(2+) [RHEA:24360]
